One subsystem of AGORA2 Anaerosalibacter bizertensis Med78 601 WT 4W RMD 3, a genome-scale metabolic model of Anaerosalibacter bizertensis Med78 601 WT 4W RMD 3, version 2.01: 54 reactions and 21 genes.

1. CDP-glycerol polyglycerophosphate glycerophosphotransferase
   N-Acetyl-beta-D-mannosaminyl-1,4-N-acetyl-D- glucosaminyldiphosphoundecaprenol + 45 CDPglycerol <=> 45 CMP + 45 H+ + Prenol-45n teichoic acid  (cytosol)

2. D-alanine-polyphosphoribitol ligase
   45 D-alanine + 45 ATP + Prenol-45n teichoic acid => 45 AMP + 45 H2O + 45 Diphosphate + Prenol-45n teichoic acid-alanine substituted  (cytosol)

3. Teichoic acid D-alanine substituted export
   Peptidoglycan polymer (n-1 subunits) + Prenol-45n teichoic acid-alanine substituted <=> glycerol teichoic acid (n=45), linked, D-ala substituted + Undecaprenyl phosphate  (cytosol)

4. UDP-N-acetylglucosamine:undecaprenylphosphate N-acetylglucosamine -1-phosphate transferase, EC 2.7.8.33
   UDP-N-acetyl-alpha-D-glucosamine(2-) + Undecaprenyl phosphate => UMP + Undecaprenyl diphospho N-acetyl-glucosamine  (cytosol)
   Genes: Anaerosalibacter_bizertensis_Med78_601_WT_4W_RMD_3.RAST.CDS.1667 or Anaerosalibacter_bizertensis_Med78_601_WT_4W_RMD_3.RAST.CDS.1216

5. Minor teichoic acid synthesis (n=30)
   H2O + 30 UDP-N-acetyl-D-galactosamine(2-) + 30 UDPglucose <=> minor teichoic acid (acetylgalactosamine glucose phosphate, n=30) + 30 UDP + 30 UMP  (cytosol)

6. phospho-N-acetylmuramoyl-pentapeptide-transferase (gamma-glutamate), EC 2.7.8.13
   UDP-N-acetylmuramoyl-L-alanyl-gamma-D-glutamyl-L-lysyl-D-alanyl-D-alanine + Undecaprenyl phosphate => Undecaprenyl-diphospho-N-acetylmuramoyl-L-alanyl-gamma-D-glutamyl-L-lysyl-D-alanyl-D-alanine + UMP  (cytosol)
   Genes: Anaerosalibacter_bizertensis_Med78_601_WT_4W_RMD_3.RAST.CDS.383

7. UDP-N-acetylglucosamine-N-acetylmuramyl-(pentapeptide)pyrophosphoryl-undecaprenol N-acetylglucosamine transferase, EC 2.4.1.227
   Undecaprenyl-diphospho-N-acetylmuramoyl-L-alanyl-gamma-D-glutamyl-L-lysyl-D-alanyl-D-alanine + UDP-N-acetyl-alpha-D-glucosamine(2-) => H+ + Undecaprenyl-diphospho-N-acetylmuramoyl-(N-acetylglucosamine)-L-alanyl-gamma-D-glutamyl-L-lysyl-D-alanyl-D-alanine + UDP  (cytosol)
   Genes: Anaerosalibacter_bizertensis_Med78_601_WT_4W_RMD_3.RAST.CDS.386

8. phospho-N-acetylmuramoyl-pentapeptide-transferase (meso-2,6-diaminopimelate), EC 2.7.8.13
   Undecaprenyl phosphate + UDP-N-acetylmuramoyl-L-alanyl-D-glutamyl-meso-2,6-diaminopimeloyl-D-alanyl-D-alanine => Undecaprenyl-diphospho-N-acetylmuramoyl-L-alanyl-D-glutamyl-meso-2,6-diaminopimeloyl-D-alanyl-D-alanine + UMP  (cytosol)
   Genes: Anaerosalibacter_bizertensis_Med78_601_WT_4W_RMD_3.RAST.CDS.383

9. UDP-N-acetylglucosamine-N-acetylmuramyl-(pentapeptide)pyrophosphoryl-undecaprenol N-acetylglucosamine transferase, EC 2.4.1.227
   UDP-N-acetyl-alpha-D-glucosamine(2-) + Undecaprenyl-diphospho-N-acetylmuramoyl-L-alanyl-D-glutamyl-meso-2,6-diaminopimeloyl-D-alanyl-D-alanine => H+ + Undecaprenyl-diphospho-N-acetylmuramoyl-(N-acetylglucosamine)-L-ala-D-glu-meso-2,6-diaminopimeloyl-D-ala-D-ala + UDP  (cytosol)
   Genes: Anaerosalibacter_bizertensis_Med78_601_WT_4W_RMD_3.RAST.CDS.386

10. Peptidoglycan subunit synthesis
   Peptidoglycan polymer (n-1 subunits) + H+ + Undecaprenyl-diphospho-N-acetylmuramoyl-(N-acetylglucosamine)-L-ala-D-glu-meso-2,6-diaminopimeloyl-D-ala-D-ala => Peptidoglycan polymer (n subunits) + CO2 + Undecaprenyl diphosphate  (cytosol)
   Genes: Anaerosalibacter_bizertensis_Med78_601_WT_4W_RMD_3.RAST.CDS.2063

11. undecaprenyl-diphosphatase, EC 3.6.1.27
   H2O + Undecaprenyl diphosphate => H+ + phosphate + Undecaprenyl phosphate  (cytosol)
   Genes: Anaerosalibacter_bizertensis_Med78_601_WT_4W_RMD_3.RAST.CDS.1729

12. Teichoic acid glucose substituted export
   Peptidoglycan polymer (n-1 subunits) + Prenol-45n teichoic acid-glucose substituted <=> glycerol teichoic acid (n=45), linked, glucose substituted + Undecaprenyl phosphate  (cytosol)

13. Teichoic acid unsubstituted export
   Peptidoglycan polymer (n-1 subunits) + Prenol-45n teichoic acid <=> glycerol teichoic acid (n=45), linked, unsubstituted + Undecaprenyl phosphate  (cytosol)

14. Polyglycerol-phosphate alpha-glucosyltransferase
   Prenol-45n teichoic acid + 45 UDPglucose <=> 45 H+ + Prenol-45n teichoic acid-glucose substituted + 45 UDP  (cytosol)
   Genes: Anaerosalibacter_bizertensis_Med78_601_WT_4W_RMD_3.RAST.CDS.1018

15. Ethanolamine ammonia-lyase, EC 4.3.1.7
   Ethanolamine => Acetaldehyde + Ammonium  (cytosol)
   Genes: Anaerosalibacter_bizertensis_Med78_601_WT_4W_RMD_3.RAST.CDS.1271 or Anaerosalibacter_bizertensis_Med78_601_WT_4W_RMD_3.RAST.CDS.1272

16. glucosamine-1-phosphate N-acetyltransferase, EC 2.3.1.157
   Acetyl-CoA + D-Glucosamine 1-phosphate => N-Acetyl-D-glucosamine 1-phosphate + CoA + H+  (cytosol)
   Genes: Anaerosalibacter_bizertensis_Med78_601_WT_4W_RMD_3.RAST.CDS.791 and Anaerosalibacter_bizertensis_Med78_601_WT_4W_RMD_3.RAST.CDS.791

17. Hexadecanoyl(palmitoyl)-glycerol-3-phosphate O-acyltransferase
   Glycerol 3-phosphate + fa6coa,Iso-C16:0 CoA Isohexadecanoyl-CoA <=> 1-hexadecanoyl-sn-glycerol 3-phosphate + CoA  (cytosol)
   Genes: Anaerosalibacter_bizertensis_Med78_601_WT_4W_RMD_3.RAST.CDS.854 and Anaerosalibacter_bizertensis_Med78_601_WT_4W_RMD_3.RAST.CDS.555

18. isoheptadecanoyl-UDP-glucosyltransferase (monoglucosyl)
   1,2-Diisoheptadecanoyl-sn-glycerol + UDPglucose <=> H+ + Monoglucosyl-1,2 diisoheptadecanoylglycerol + UDP  (cytosol)

19. isoheptadecanoyl-UDP-glucosyltransferase (diglucosyl)
   Monoglucosyl-1,2 diisoheptadecanoylglycerol + UDPglucose <=> Diglucosyl-1,2 diisoheptadecanoylglycerol + H+ + UDP  (cytosol)

20. isoheptadecanoyl-lipoteichoic acid synthesis (n=24), linked, unsubstituted, EC 2.7.8.12
   24 CDPglycerol + Diglucosyl-1,2 diisoheptadecanoylglycerol <=> 24 CMP + 24 H+ + Isoheptadecanoyllipoteichoic acid (n=24), linked, unsubstituted  (cytosol)

21. Isoheptadecanoyl-lipoteichoic acid synthesis n=24 linked glucose substituted
   Isoheptadecanoyllipoteichoic acid (n=24), linked, unsubstituted + 24 UDPglucose <=> 24 H+ + Isoheptadecanoyllipoteichoic acid (n=24), linked, glucose substituted + 24 UDP  (cytosol)
   Genes: Anaerosalibacter_bizertensis_Med78_601_WT_4W_RMD_3.RAST.CDS.1018

22. Isoheptadecanoyl-lipoteichoic acid synthesis n=24 unlinked D-alanine substituted
   24 D-alanine + 24 ATP + Isoheptadecanoyllipoteichoic acid (n=24), linked, unsubstituted => 24 AMP + 24 H2O + Isoheptadecanoyllipoteichoic acid (n=24), linked, D-alanine substituted + 24 Diphosphate  (cytosol)

23. isoheptadecanoyl-lipoteichoic acid synthesis (n=24), linked, N-acetylglucosamine substituted, EC 2.7.8.-
   Isoheptadecanoyllipoteichoic acid (n=24), linked, unsubstituted + 24 UDP-N-acetyl-alpha-D-glucosamine(2-) <=> 24 H+ + Isoheptadecanoyllipoteichoic acid (n=24), linked, N-acetyl-D-glucosamine + 24 UDP  (cytosol)
   Genes: Anaerosalibacter_bizertensis_Med78_601_WT_4W_RMD_3.RAST.CDS.1216 or Anaerosalibacter_bizertensis_Med78_601_WT_4W_RMD_3.RAST.CDS.1667

24. phosphoglucosamine mutase, EC 5.4.2.10
   D-Glucosamine 1-phosphate <=> D-Glucosamine 6-phosphate  (cytosol)
   Genes: Anaerosalibacter_bizertensis_Med78_601_WT_4W_RMD_3.RAST.CDS.158

25. Stearoyl-glycerol-3-phosphate O-acyltransferase
   Glycerol 3-phosphate + Stearoyl-CoA (n-C18:0CoA) => 1-octadecanoyl-sn-glycerol 3-phosphate + CoA  (cytosol)
   Genes: Anaerosalibacter_bizertensis_Med78_601_WT_4W_RMD_3.RAST.CDS.854 and Anaerosalibacter_bizertensis_Med78_601_WT_4W_RMD_3.RAST.CDS.555

26. Stearoyl-UDP-glucosyltransferase monoglucosyl
   1,2-Diacyl-sn-glycerol (dioctadecanoyl, n-C18:0) + UDPglucose => H+ + Monoglucosyl-1,2 distearoylglycerol + UDP  (cytosol)

27. Stearoyl-UDP-glucosyltransferase diglucosyl
   Monoglucosyl-1,2 distearoylglycerol + UDPglucose => Diglucosyl-1,2 distearoylglycerol + H+ + UDP  (cytosol)

28. stearoyl-lipoteichoic acid synthesis (n=24), linked, unsubstituted, EC 2.7.8.12
   24 CDPglycerol + Diglucosyl-1,2 distearoylglycerol <=> 24 CMP + 24 H+ + Stearoyllipoteichoic acid (n=24), linked, unsubstituted  (cytosol)

29. Stearoyl-lipoteichoic acsd synthesis n=24 linked glucose substituted
   Stearoyllipoteichoic acid (n=24), linked, unsubstituted + 24 UDPglucose <=> 24 H+ + Stearoyllipoteichoic acid (n=24), linked, glucose substituted + 24 UDP  (cytosol)
   Genes: Anaerosalibacter_bizertensis_Med78_601_WT_4W_RMD_3.RAST.CDS.1018

30. Stearoyl-lipoteichoic acid synthesis n=24 unlinked D-alanine substituted
   24 D-alanine + 24 ATP + Stearoyllipoteichoic acid (n=24), linked, unsubstituted => 24 AMP + 24 H2O + 24 Diphosphate + Stearoyllipoteichoic acid (n=24), linked, D-alanine substituted  (cytosol)

31. stearoyl-lipoteichoic acid synthesis (n=24), linked, N-acetylglucosamine substituted, EC 2.7.8.-
   Stearoyllipoteichoic acid (n=24), linked, unsubstituted + 24 UDP-N-acetyl-alpha-D-glucosamine(2-) <=> 24 H+ + Stearoyllipoteichoic acid (n=24), linked, N-acetyl-D-glucosamine + 24 UDP  (cytosol)
   Genes: Anaerosalibacter_bizertensis_Med78_601_WT_4W_RMD_3.RAST.CDS.1216 or Anaerosalibacter_bizertensis_Med78_601_WT_4W_RMD_3.RAST.CDS.1667

32. Tetradecanoyl-CoA(myristoyl)-glycerol-3-phosphate O-acyltransferase
   Glycerol 3-phosphate + Tetradecanoyl-CoA (n-C14:0CoA) <=> 1-tetradecanoyl-sn-glycerol 3-phosphate + CoA  (cytosol)
   Genes: Anaerosalibacter_bizertensis_Med78_601_WT_4W_RMD_3.RAST.CDS.854 and Anaerosalibacter_bizertensis_Med78_601_WT_4W_RMD_3.RAST.CDS.555

33. anteisoheptadecanoyl-lipoteichoic acid synthesis (n=24), linked, unsubstituted, EC 2.7.8.12
   24 CDPglycerol + Diglucosyl-1,2 dianteisoheptadecanoylglycerol <=> Anteisoheptadecanoyllipoteichoic acid (n=24), linked, unsubstituted + 24 CMP + 24 H+  (cytosol)

34. Anteisoheptadecanoyl-lipoteichoic acid synthesis n=24 linked glucose substituted
   Anteisoheptadecanoyllipoteichoic acid (n=24), linked, unsubstituted + 24 UDPglucose <=> Anteisoheptadecanoyllipoteichoic acid (n=24), linked, glucose substituted + 24 H+ + 24 UDP  (cytosol)
   Genes: Anaerosalibacter_bizertensis_Med78_601_WT_4W_RMD_3.RAST.CDS.1018

35. Anteisoheptadecanoyl-lipoteichoic acid synthesis n=24 unlinked D-alanine substituted
   Anteisoheptadecanoyllipoteichoic acid (n=24), linked, unsubstituted + 24 D-alanine + 24 ATP => Anteisoheptadecanoyllipoteichoic acid (n=24), linked, D-alanine substituted + 24 AMP + 24 H2O + 24 Diphosphate  (cytosol)

36. anteisoheptadecanoyl-lipoteichoic acid synthesis (n=24), linked, N-acetylglucosamine substituted, EC 2.7.8.-
   Anteisoheptadecanoyllipoteichoic acid (n=24), linked, unsubstituted + 24 UDP-N-acetyl-alpha-D-glucosamine(2-) <=> Anteisoheptadecanoyllipoteichoic acid (n=24), linked, N-acetyl-D-glucosamine + 24 H+ + 24 UDP  (cytosol)
   Genes: Anaerosalibacter_bizertensis_Med78_601_WT_4W_RMD_3.RAST.CDS.1216 or Anaerosalibacter_bizertensis_Med78_601_WT_4W_RMD_3.RAST.CDS.1667

37. Myristoyl-lipoteichoic acid synthesis n=24 linked glucose substituted
   Myristoyllipoteichoic acid (n=24), linked, unsubstituted + 24 UDPglucose <=> 24 H+ + Myristoyllipoteichoic acid (n=24), linked, glucose substituted + 24 UDP  (cytosol)
   Genes: Anaerosalibacter_bizertensis_Med78_601_WT_4W_RMD_3.RAST.CDS.1018

38. Palmitoyl-lipoteichoic acid synthesis n=24 linked glucose substituted
   Palmitoyllipoteichoic acid (n=24), linked, unsubstituted + 24 UDPglucose <=> 24 H+ + Palmitoyllipoteichoic acid (n=24), linked, glucose substituted + 24 UDP  (cytosol)
   Genes: Anaerosalibacter_bizertensis_Med78_601_WT_4W_RMD_3.RAST.CDS.1018

39. Anteisopentadecanoyl-lipoteichoic acid synthesis n=24 linked glucose substituted
   Anteisopentadecanoyllipoteichoic acid (n=24), linked, unsubstituted + 24 UDPglucose <=> Anteisopentadecanoyllipoteichoic acid (n=24), linked, glucose substituted + 24 H+ + 24 UDP  (cytosol)
   Genes: Anaerosalibacter_bizertensis_Med78_601_WT_4W_RMD_3.RAST.CDS.1018

40. Isotetradecanoyl-lipoteichoic acid synthesis n=24 linked glucose substituted
   Isotetradecanoyllipoteichoic acid (n=24), linked, unsubstituted + 24 UDPglucose <=> 24 H+ + Isotetradecanoyllipoteichoic acid (n=24), linked, glucose substituted + 24 UDP  (cytosol)
   Genes: Anaerosalibacter_bizertensis_Med78_601_WT_4W_RMD_3.RAST.CDS.1018

41. Isopentadecanoyl-lipoteichoic acid synthesis n=24 linked glucose substituted
   Isopentadecanoyllipoteichoic acid (n=24), linked, unsubstituted + 24 UDPglucose <=> 24 H+ + Isopentadecanoyllipoteichoic acid (n=24), linked, glucose substituted + 24 UDP  (cytosol)
   Genes: Anaerosalibacter_bizertensis_Med78_601_WT_4W_RMD_3.RAST.CDS.1018

42. Isohexadecanoyl-lipoteichoic acid synthesis n=24 linked glucose substituted
   Isohexadecanoyllipoteichoic acid (n=24), linked, unsubstituted + 24 UDPglucose <=> 24 H+ + Isohexadecanoyllipoteichoic acid (n=24), linked, glucose substituted + 24 UDP  (cytosol)
   Genes: Anaerosalibacter_bizertensis_Med78_601_WT_4W_RMD_3.RAST.CDS.1018

43. myristoyl-lipoteichoic acid synthesis (n=24), linked, N-acetylglucosamine substituted, EC 2.7.8.-
   Myristoyllipoteichoic acid (n=24), linked, unsubstituted + 24 UDP-N-acetyl-alpha-D-glucosamine(2-) <=> 24 H+ + Myristoyllipoteichoic acid (n=24), linked, N-acetyl-D-glucosamine + 24 UDP  (cytosol)
   Genes: Anaerosalibacter_bizertensis_Med78_601_WT_4W_RMD_3.RAST.CDS.1216 or Anaerosalibacter_bizertensis_Med78_601_WT_4W_RMD_3.RAST.CDS.1667

44. palmitoyl-lipoteichoic acid synthesis (n=24), linked, N-acetylglucosamine substituted, EC 2.7.8.-
   Palmitoyllipoteichoic acid (n=24), linked, unsubstituted + 24 UDP-N-acetyl-alpha-D-glucosamine(2-) <=> 24 H+ + Palmitoyllipoteichoic acid (n=24), linked, N-acetyl-D-glucosamine + 24 UDP  (cytosol)
   Genes: Anaerosalibacter_bizertensis_Med78_601_WT_4W_RMD_3.RAST.CDS.1667 or Anaerosalibacter_bizertensis_Med78_601_WT_4W_RMD_3.RAST.CDS.1216

45. anteisopentadecanoyl-lipoteichoic acid synthesis (n=24), linked, N-acetylglucosamine substituted, EC 2.7.8.-
   Anteisopentadecanoyllipoteichoic acid (n=24), linked, unsubstituted + 24 UDP-N-acetyl-alpha-D-glucosamine(2-) <=> Anteisopentadecanoyllipoteichoic acid (n=24), linked, N-acetyl-D-glucosamine + 24 H+ + 24 UDP  (cytosol)
   Genes: Anaerosalibacter_bizertensis_Med78_601_WT_4W_RMD_3.RAST.CDS.1667 or Anaerosalibacter_bizertensis_Med78_601_WT_4W_RMD_3.RAST.CDS.1216

46. isotetradecanoyl-lipoteichoic acid synthesis (n=24), linked, N-acetylglucosamine substituted, EC 2.7.8.-
   Isotetradecanoyllipoteichoic acid (n=24), linked, unsubstituted + 24 UDP-N-acetyl-alpha-D-glucosamine(2-) <=> 24 H+ + Isotetradecanoyllipoteichoic acid (n=24), linked, N-acetyl-D-glucosamine + 24 UDP  (cytosol)
   Genes: Anaerosalibacter_bizertensis_Med78_601_WT_4W_RMD_3.RAST.CDS.1667 or Anaerosalibacter_bizertensis_Med78_601_WT_4W_RMD_3.RAST.CDS.1216

47. isopentadecanoyl-lipoteichoic acid synthesis (n=24), linked, N-acetylglucosamine substituted, EC 2.7.8.-
   Isopentadecanoyllipoteichoic acid (n=24), linked, unsubstituted + 24 UDP-N-acetyl-alpha-D-glucosamine(2-) <=> 24 H+ + Isopentadecanoyllipoteichoic acid (n=24), linked, N-acetyl-D-glucosamine + 24 UDP  (cytosol)
   Genes: Anaerosalibacter_bizertensis_Med78_601_WT_4W_RMD_3.RAST.CDS.1667 or Anaerosalibacter_bizertensis_Med78_601_WT_4W_RMD_3.RAST.CDS.1216

48. isohexadecanoyl-lipoteichoic acid synthesis (n=24), linked, N-acetylglucosamine substituted, EC 2.7.8.-
   Isohexadecanoyllipoteichoic acid (n=24), linked, unsubstituted + 24 UDP-N-acetyl-alpha-D-glucosamine(2-) <=> 24 H+ + Isohexadecanoyllipoteichoic acid (n=24), linked, N-acetyl-D-glucosamine + 24 UDP  (cytosol)
   Genes: Anaerosalibacter_bizertensis_Med78_601_WT_4W_RMD_3.RAST.CDS.1216 or Anaerosalibacter_bizertensis_Med78_601_WT_4W_RMD_3.RAST.CDS.1667

49. UDP-N-acetylenolpyruvoylglucosamine reductase, EC 1.1.1.158
   H+ + NADPH + UDP-N-acetyl-3-O-(1-carboxyvinyl)-D-glucosamine => NADP+ + UDP-N-acetylmuramate  (cytosol)
   Genes: Anaerosalibacter_bizertensis_Med78_601_WT_4W_RMD_3.RAST.CDS.1083

50. UDP-N-acetylmuramoyl-L-alanine synthetase, EC 6.3.2.8
   L-alanine + ATP + UDP-N-acetylmuramate => ADP + H+ + phosphate + UDP-N-acetylmuramoyl-L-alanine  (cytosol)
   Genes: Anaerosalibacter_bizertensis_Med78_601_WT_4W_RMD_3.RAST.CDS.794

51. UDP-N-acetylmuramoyl-L-alanyl-D-glutamate synthetase, EC 6.3.2.9
   ATP + D-Glutamate + UDP-N-acetylmuramoyl-L-alanine => ADP + H+ + phosphate + UDP-N-acetylmuramoyl-L-alanyl-D-glutamate  (cytosol)
   Genes: Anaerosalibacter_bizertensis_Med78_601_WT_4W_RMD_3.RAST.CDS.384

52. UDP-N-acetylmuramoyl-L-alanyl-D-glutamyl-meso-2,6-diaminopimelate synthetase, EC 6.3.2.13
   meso-2,6-Diaminoheptanedioate + ATP + UDP-N-acetylmuramoyl-L-alanyl-D-glutamate => ADP + H+ + phosphate + UDP-N-acetylmuramoyl-L-alanyl-D-gamma-glutamyl-meso-2,6-diaminopimelate  (cytosol)
   Genes: Anaerosalibacter_bizertensis_Med78_601_WT_4W_RMD_3.RAST.CDS.2091 or Anaerosalibacter_bizertensis_Med78_601_WT_4W_RMD_3.RAST.CDS.382 or Anaerosalibacter_bizertensis_Med78_601_WT_4W_RMD_3.RAST.CDS.429

53. UDP-N-acetylmuramoyl-L-alanyl-D-glutamyl-meso-2,6-diaminopimeloyl-D-alanyl-D-alanine synthetase, EC 6.3.2.15
   D-Alanyl-D-alanine + ATP + UDP-N-acetylmuramoyl-L-alanyl-D-gamma-glutamyl-meso-2,6-diaminopimelate => ADP + H+ + phosphate + UDP-N-acetylmuramoyl-L-alanyl-D-glutamyl-meso-2,6-diaminopimeloyl-D-alanyl-D-alanine  (cytosol)

54. Undecaprenyl diphosphate synthase, EC 2.5.1.31
   Farnesyl diphosphate + 8 Isopentenyl diphosphate => 8 Diphosphate + Undecaprenyl diphosphate  (cytosol)
   Genes: Anaerosalibacter_bizertensis_Med78_601_WT_4W_RMD_3.RAST.CDS.1750 or Anaerosalibacter_bizertensis_Med78_601_WT_4W_RMD_3.RAST.CDS.32

Subsystem: Cell wall biosynthesis